myo-inositol biosynthesis

Organism: Arabidopsis thaliana Ler
Source: LerCyc enzyme list, placed on PMN pathways by enzyme name (computationally predicted pathway/genome database)

Reaction steps:
1. D-glucopyranose 6-phosphate => 1D-myo-inositol 3-monophosphate (EC 5.5.1.4; MYO-INOSITOL-1-PHOSPHATE-SYNTHASE-RXN)
   enzyme: inositol-3-phosphate synthase, encoded by GENE-AXX17_AT2G17790, GENE-AXX17_AT5G09800, GENE-AXX17_AT4G45210
2. 1D-myo-inositol 3-monophosphate + H2O => myo-inositol + phosphate (EC 3.1.3.25; MYO-INOSITOL-1OR-4-MONOPHOSPHATASE-RXN)
   no enzyme is linked to this step in the database

Genes (3): GENE-AXX17_AT2G17790, GENE-AXX17_AT5G09800, GENE-AXX17_AT4G45210

Identifier: PWY-2301
Pathway class: Cyclitol Biosynthesis
Evidence in the reference record: computational

Summary (from the reference record of this pathway):
Inositol is the generic name for 1,2,3,4,5,6-cyclohexanehexol. Epimerization of the six hydroxyl groups results in nine stereoisomers. myo-Inositol is the physiologically most common tereoisomer and is abundantly (but not universally) distributed throughout much of the biological system. myo-Inositol is an essential polyol in eukaryotes, where its phospholipid derivative phosphatidylinositol (PI) is an important constituent of phospholipid membranes. PI is also cleaved by phospholipase C to generate inositol phosphate (IP) and diacyglycerol, both of which are central cell signalling molecules. In prokaryotes inositol is not as widely spread as in eukaryotes. While it is commonly found in archaebacteria, where its derivatives serve an important role in osmotic protection at high temperatures [PMID 12220406], it is absent (or present in very low amounts) from most eubacteria, with the exception of the Actinomycetales group, which includes the streptomycetes, corynebacteria and mycobacteria. In these organisms a phosphorylated inositol is an intermediate in the synthesis of a major thiol called mycothiol [PMID 11544359]. Mycothiol is important in maintaining the redox balance in the cell, in protection from oxidative stress, and in cysteine storage. In addition, the corynebacteria and mycobacteria produce several cell wall lipoglycans from PI. In these compounds the lipid moieties which are attached to the PI act as anchors in the cell envelope. PI-containing molecules have been shown to be essential for growth of the fast-growing species Mycobacterium smegmatis, as mutants lacking PI synthase are not viable [PMID 10889206]. In most other eubacteria inositol compounds (small soluble molecules or lipids) are undetected or represent very minor components. Earlier work found that various strains of Escherichia coli, Salmonella enterica enterica serovar Typhimurium and Pseudomonas sp. did not contain any PI [PMID 4552305, 844323]. Later work discovered readily measurable amounts of PI and PI synthase in Pseudomonas syringae, Pantoea agglomerans, and Ice+ strains of Escherichia coli (these are strains that promote ice-nucleation) [PMID 1848220]. However, phosphatidylinositol in these Escherichia coli strains represents less than 0.01% of total phospholipid in the cells [PMID 1848220]. In all myo-inositol-producing organisms studied to date myo-inositol is produced via dephosphorylation of L-myo-inositol 1-phosphate, which is generated from glucose 6-phosphate in a rate-limiting step by L-myo-inositol 1-phosphate synthase (MIPS).
